Pathway: Vancomycin resistance - Pseudomonas nitroreducens
KEGG pathway pnt01502
Organism: Pseudomonas nitroreducens (Prokaryotes > Bacteria > other Gammaproteobacteria > Pseudomonas)
The steps and any description are KEGG's general ones. This genome's genes are matched to them by orthology.
Class: Human Diseases > Drug resistance: antimicrobial

Genes
  G5B91_25300: M15 family metallopeptidase [K08641; EC 3.4.13.22]
  G5B91_28720: M15 family metallopeptidase [K08641; EC 3.4.13.22]
  G5B91_06120: D-alanine--D-alanine ligase [K01921; EC 6.3.2.4]
  ddlA (G5B91_08210): D-alanine--D-alanine ligase [K01921; EC 6.3.2.4]
  alr (G5B91_29345): alanine racemase [K01775; EC 5.1.1.1]
  alr (G5B91_31325): alanine racemase [K01775; EC 5.1.1.1]
  G5B91_06090: UDP-N-acetylmuramoyl-tripeptide--D-alanyl-D-alanine ligase [K01929; EC 6.3.2.10]
  G5B91_06095: phospho-N-acetylmuramoyl-pentapeptide-transferase [K01000; EC 2.7.8.13]
  murG (G5B91_06110): undecaprenyldiphospho-muramoylpentapeptide beta-N-acetylglucosaminyltransferase [K02563; EC 2.4.1.227]
